A KEGG organism pathway
Organism: Brachypodium distachyon (stiff brome) (Eukaryotes > Plants > Monocots > Grass family)
Genes are placed on KEGG's reference pathway by orthology. The organism may not use every step.

## Interactions and regulation (reference wiring, genes placed by orthology)
* Key: -> activation, -| inhibition, => induced expression, =| repressed expression, --- binding, -+- dissociation, ..> indirect effect, -/- lost interaction, ... state change.
* 100821633 [PEX1]/100843596 [PEX1] is linked to 100842096 [PEX6] (relation type not given)
* 100831860 [PEX7] is linked to 100836670 [PEX5] (relation type not given)
* 100836670 [PEX5] is linked to 100825820 [PEX14]/100834599 [PEX14] (relation type not given)
* 106865847 [PEX13] is linked to 100825820 [PEX14]/100834599 [PEX14] (relation type not given)

## Genes
* 100836570: peroxisome biogenesis protein 16 [K13335]
* 100830466: peroxisome biogenesis protein 3-1 [K13336]
* 100825925: peroxisome biogenesis protein 19-1 isoform X1 [K13337]
* 100821633: peroxisome biogenesis protein 1 isoform X1 [K13338; EC 3.6.4.-]
* 100843596: peroxisome biogenesis protein 1 isoform X2 [K13338; EC 3.6.4.-]
* 100842096: peroxisome biogenesis protein 6 isoform X1 [K13339; EC 3.6.4.-]
* 100831860: peroxisome biogenesis protein 7 [K13341]
* 100836670: peroxisome biogenesis protein 5 isoform X1 [K13342]
* 100825820: peroxisomal membrane protein PEX14 isoform X2 [K13343]
* 100834599: peroxisomal membrane protein PEX14 isoform X1 [K13343]
* 106865847: peroxisomal membrane protein 13 [K13344]
* 100830228: peroxisome biogenesis protein 12 [K13345]
* 100831009: stress-response A/B barrel domain-containing protein UP3 [K13346; EC 2.3.2.27]
* 100845440: peroxisome biogenesis factor 10 isoform X1 [K13346; EC 2.3.2.27]
* 100821323: peroxisome biogenesis protein 2 isoform X2 [K06664; EC 2.3.2.27, 2.3.2.36]
* 100826173: protein sym-1 [K13347]
* 100841647: peroxisomal membrane protein PMP22 [K13347]
* 100843682: peroxisomal membrane protein PMP22 [K13347]
* 100821231: PXMP2/4 family protein 4 [K13348]
* 100837878: protein Mpv17 [K13348]
* 100838374: protein Mpv17 [K13348]
* 100846887: uncharacterized protein LOC100846887 [K13348]
* 100833071: peroxisomal adenine nucleotide carrier 1 [K13354]
* 100845836: peroxisomal nicotinamide adenine dinucleotide carrier [K13354]
* 100845840: peroxisomal nicotinamide adenine dinucleotide carrier [K13354]
* 100829473: 2-hydroxyacyl-CoA lyase [K12261; EC 4.1.2.63]
* 100833021: phytanoyl-CoA dioxygenase 1 [K00477; EC 1.14.11.18]
* 100824216: peroxisomal acyl-coenzyme A oxidase 1 isoform X1 [K00232; EC 1.3.3.6]
* 100828594: acyl-coenzyme A oxidase 4, peroxisomal [K00232; EC 1.3.3.6]
* 100832855: acyl-coenzyme A oxidase 4, peroxisomal [K00232; EC 1.3.3.6]
* 100840647: acyl-coenzyme A oxidase 3, peroxisomal [K00232; EC 1.3.3.6]
* 100841774: acyl-coenzyme A oxidase 2, peroxisomal isoform X1 [K00232; EC 1.3.3.6]
* 100824103: 3-ketoacyl-CoA thiolase 2, peroxisomal [K07513; EC 2.3.1.16]
* 100834503: 3-ketoacyl-CoA thiolase 2, peroxisomal [K07513; EC 2.3.1.16]
* 100838861: peroxisomal 2,4-dienoyl-CoA reductase [K13237; EC 1.3.1.124]
* 100829779: delta(3,5)-Delta(2,4)-dienoyl-CoA isomerase, peroxisomal [K12663; EC 5.3.3.21]
* 100823561: ABC transporter D family member 1 [K25819; EC 7.6.2.4]
* 100828676: ABC transporter D family member 1 [K25819; EC 7.6.2.4]
* 100825157: long chain acyl-CoA synthetase 9, chloroplastic isoform X1 [K01897; EC 6.2.1.3]
* 100827728: long chain acyl-CoA synthetase 6, peroxisomal isoform X2 [K01897; EC 6.2.1.3]
* 100828025: long chain acyl-CoA synthetase 8 [K01897; EC 6.2.1.3]
* 100830299: long chain acyl-CoA synthetase 4 [K01897; EC 6.2.1.3]
* 100830679: long chain acyl-CoA synthetase 4 [K01897; EC 6.2.1.3]
* 100832904: probable acyl-activating enzyme 16, chloroplastic [K01897; EC 6.2.1.3]
* 100837824: long chain acyl-CoA synthetase 2 [K01897; EC 6.2.1.3]
* 100838033: long chain acyl-CoA synthetase 9, chloroplastic isoform X1 [K01897; EC 6.2.1.3]
* 100838694: long chain acyl-CoA synthetase 4 isoform X2 [K01897; EC 6.2.1.3]
* 100841530: long chain acyl-CoA synthetase 1 [K01897; EC 6.2.1.3]
* 100842259: long chain acyl-CoA synthetase 8 [K01897; EC 6.2.1.3]
* 100843603: long chain acyl-CoA synthetase 6, peroxisomal [K01897; EC 6.2.1.3]
* 100824625: nudix hydrolase 19, chloroplastic [K03426; EC 3.6.1.22]
* 100840346: malonyl-CoA decarboxylase, mitochondrial isoform X1 [K01578; EC 4.1.1.9]
* 100822349: fatty acyl-CoA reductase 1 [K13356; EC 1.2.1.84]
* 100824003: fatty acyl-CoA reductase 3 [K13356; EC 1.2.1.84]
* 100827426: probable fatty acyl-CoA reductase 4 [K13356; EC 1.2.1.84]
* 100842081: fatty acyl-CoA reductase 1 [K13356; EC 1.2.1.84]
* 100842391: putative fatty acyl-CoA reductase 7 [K13356; EC 1.2.1.84]
* 100845156: fatty acyl-CoA reductase 2 [K13356; EC 1.2.1.84]
* 100846299: mevalonate kinase [K00869; EC 2.7.1.36]
* 100842260: serine--glyoxylate aminotransferase [K00830; EC 2.6.1.44, 2.6.1.45, 2.6.1.51]
* 100837048: isocitrate dehydrogenase [NADP] [K00031; EC 1.1.1.42]
* 100837485: cytosolic isocitrate dehydrogenase [NADP] [K00031; EC 1.1.1.42]
* 100837775: cytosolic isocitrate dehydrogenase [NADP] [K00031; EC 1.1.1.42]
* 100834395: probable sarcosine oxidase [K00306; EC 1.5.3.1, 1.5.3.7]
* 100834553: probable sarcosine oxidase isoform X1 [K00306; EC 1.5.3.1, 1.5.3.7]
* 100834853: probable sarcosine oxidase [K00306; EC 1.5.3.1, 1.5.3.7]
* 100822477: hydroxymethylglutaryl-CoA lyase, mitochondrial [K01640; EC 4.1.3.4]
* 100839293: hydroxymethylglutaryl-CoA lyase, mitochondrial isoform X2 [K01640; EC 4.1.3.4]
* 100824351: peroxisomal (S)-2-hydroxy-acid oxidase GLO3 isoform X1 [K11517; EC 1.1.3.15]
* 100835569: peroxisomal (S)-2-hydroxy-acid oxidase GLO5 isoform X2 [K11517; EC 1.1.3.15]
* 100841307: peroxisomal (S)-2-hydroxy-acid oxidase GLO4 isoform X1 [K11517; EC 1.1.3.15]
* 100842068: peroxisomal (S)-2-hydroxy-acid oxidase GLO1 [K11517; EC 1.1.3.15]
* 100826491: catalase-1 [K03781; EC 1.11.1.6]
* 100839582: catalase isozyme 1 [K03781; EC 1.11.1.6]
* 100846426: catalase isozyme 2 [K03781; EC 1.11.1.6]
* 100828127: superoxide dismutase [Cu-Zn] 2 [K04565; EC 1.15.1.1]
* 100831056: superoxide dismutase [Cu-Zn], chloroplastic [K04565; EC 1.15.1.1]
* 100840092: superoxide dismutase [Cu-Zn] 4A [K04565; EC 1.15.1.1]
* 100825602: superoxide dismutase [Mn] 3.1, mitochondrial [K04564; EC 1.15.1.1]
* 100826475: superoxide dismutase [Fe] 2, chloroplastic [K04564; EC 1.15.1.1]
* 100838250: superoxide dismutase [Fe] 1, chloroplastic [K04564; EC 1.15.1.1]
* 100827961: xanthine dehydrogenase [K00106; EC 1.17.1.4, 1.17.3.2]
* 100832643: tropinone reductase-like 3 [K11147; EC 1.1.-.-]

This pathway is Peroxisome - Brachypodium distachyon (stiff brome).
KEGG pathway bdi04146
Class: Cellular Processes > Transport and catabolism

Peroxisomes are essential organelles that play a key role in redox signalling and lipid homeostasis. They contribute to many crucial metabolic processes such as fatty acid oxidation, biosynthesis of ether lipids and free radical detoxification. The biogenesis of peroxisomes starts with the early peroxins PEX3, PEX16 and PEX19 and proceeds via several steps. The import of membrane proteins into peroxisomes needs PEX19 for recognition, targeting and insertion via docking at PEX3. Matrix proteins in the cytosol are recognized by peroxisomal targeting signals (PTS) and transported to the docking complex at the peroxisomal membrane. Peroxisomes' deficiencies lead to severe and often fatal inherited peroxisomal disorders (PD). PDs are usually classified in two groups. The first group is disorders of peroxisome biogenesis which include Zellweger syndrome, and the second group is single peroxisomal enzyme deficiencies.
